EMBL GEMs Shewanella sediminis HAW EB3: Cofactor and Prosthetic Group Biosynthesis
Organism: Shewanella sediminis HAW EB3
156 reactions and 148 genes.
The model file names no subsystems; reactions are grouped by the subsystem or pathway that their identifiers have in BiGG, VMH, KEGG or MetaCyc, so a group may be only a fragment of its pathway.

reaction | equation | compartment | EC | gene rule | PMID
ADCS: 4-amino-4-deoxychorismate synthase | Chorismate + L-Glutamine => 4-amino-4-deoxychorismate + L-Glutamate | cytosol | 2.6.1.85 | WP_012141153.1 and WP_012142703.1 | -
ADCL: 4-aminobenzoate synthase | 4-amino-4-deoxychorismate => 4-Aminobenzoate + H+ + Pyruvate | cytosol | 4.1.3.38 | WP_012142987.1 or WP_012142988.1 | -
DHPS2: Dihydropteroate synthase | 4-Aminobenzoate + 6-hydroxymethyl-dihydropterin pyrophosphate => Dihydropteroate + Diphosphate | cytosol | 2.5.1.15 | WP_012143729.1 | -
DHFS: Dihydrofolate synthase | ATP + Dihydropteroate + L-Glutamate => ADP + 7,8-Dihydrofolate + H+ + Phosphate | cytosol | 6.3.2.17 | WP_012142000.1 | -
DHFR: Dihydrofolate reductase | 7,8-Dihydrofolate + H+ + NADPH <=> NADP+ + 5,6,7,8-Tetrahydrofolate | cytosol | 1.5.1.3 | WP_012141306.1 or WP_012144556.1 | -
DXPS: 1-deoxy-D-xylulose 5-phosphate synthase | Glyceraldehyde 3-phosphate + H+ + Pyruvate => CO2 + 1-deoxy-D-xylulose 5-phosphate | cytosol | 2.2.1.7 | WP_012143663.1 | -
DXPRIi: 1-deoxy-D-xylulose reductoisomerase | 1-deoxy-D-xylulose 5-phosphate + H+ + NADPH => 2-C-methyl-D-erythritol 4-phosphate + NADP+ | cytosol | 1.1.1.267 | WP_012143489.1 | -
MEPCT: 2-C-methyl-D-erythritol 4-phosphate cytidylyltransferase | 2-C-methyl-D-erythritol 4-phosphate + CTP + H+ => 4-(cytidine 5'-diphospho)-2-C-methyl-D-erythritol + Diphosphate | cytosol | 2.7.7.60 | WP_012141639.1 | -
CDPMEK: 4-(cytidine 5'-diphospho)-2-C-methyl-D-erythritol kinase | 4-(cytidine 5'-diphospho)-2-C-methyl-D-erythritol + ATP => 2-phospho-4-(cytidine 5'-diphospho)-2-C-methyl-D-erythritol + ADP + H+ | cytosol | 2.7.1.148 | WP_012143796.1 | -
MECDPS: 2-C-methyl-D-erythritol 2,4-cyclodiphosphate synthase | 2-phospho-4-(cytidine 5'-diphospho)-2-C-methyl-D-erythritol => 2-C-methyl-D-erythritol 2,4-cyclodiphosphate + CMP | cytosol | 4.6.1.12 | WP_012141640.1 | -
MECDPDH2: 2C-methyl-D-erythritol 2,4 cyclodiphosphate dehydratase | 2-C-methyl-D-erythritol 2,4-cyclodiphosphate + NADH => 1-hydroxy-2-methyl-2-(E)-butenyl 4-diphosphate + H2O + NAD+ | cytosol | - | WP_012141779.1 | -
DMPPS: 1-hydroxy-2-methyl-2-(E)-butenyl 4-diphosphate reductase (dmpp) | H+ + 1-hydroxy-2-methyl-2-(E)-butenyl 4-diphosphate + NADH => Dimethylallyl diphosphate + H2O + NAD+ | cytosol | 1.17.1.2 | WP_012141544.1 or WP_012142642.1 | -
DMATT: Dimethylallyltranstransferase | Dimethylallyl diphosphate + Isopentenyl diphosphate => Geranyl diphosphate + Diphosphate | cytosol | 2.5.1.1 | WP_012143662.1 | -
GRTT: Geranyltranstransferase | Geranyl diphosphate + Isopentenyl diphosphate => Farnesyl diphosphate + Diphosphate | cytosol | 2.5.1.10 | WP_012143662.1 | -
HEMEOS: Heme O synthase | Farnesyl diphosphate + H2O + Protoheme => Heme O + Diphosphate | cytosol | 2.5.1.- | WP_012004329.1 | -
OCTDPS: Octaprenyl pyrophosphate synthase | Farnesyl diphosphate + 5 Isopentenyl diphosphate => All-trans-Octaprenyl diphosphate + 5 Diphosphate | cytosol | 2.5.1.90 | WP_012141300.1 | -
DHNAOT: 1,4-dihydroxy-2-naphthoate octaprenyltransferase | 1,4-Dihydroxy-2-naphthoate + All-trans-Octaprenyl diphosphate => 2-Demethylmenaquinone 8 + CO2 + H+ + Diphosphate | cytosol | - | WP_012141811.1 | -
AMMQT8_2: S-adenosylmethione:2-demethylmenaquinone methyltransferase | 2-Demethylmenaquinone 8 + S-Adenosyl-L-methionine => S-Adenosyl-L-homocysteine + H+ + Menaquinone 8 | cytosol | - | WP_012144428.1 or WP_012144430.1 | -
ASPO4: L-aspartate oxidase | L-Aspartate + Menaquinone 8 => H+ + Iminoaspartate + Menaquinol 8 | cytosol | - | WP_012141488.1 | -
QULNS: Quinolinate synthase | Dihydroxyacetone phosphate + Iminoaspartate => 2 H2O + Phosphate + Quinolinate | cytosol | 2.5.1.72 | WP_012142670.1 | -
NNDPR: Nicotinate-nucleotide diphosphorylase (carboxylating) | 2 H+ + 5-Phospho-alpha-D-ribose 1-diphosphate + Quinolinate => CO2 + Nicotinate D-ribonucleotide + Diphosphate | cytosol | 2.4.2.19 | WP_012140777.1 | -
DHNAOT4: 1,4-dihydroxy-2-naphthoate octaprenyltransferase | 1,4-Dihydroxy-2-naphthoate + H+ + All-trans-Octaprenyl diphosphate => 2-Demethylmenaquinol 8 + CO2 + Diphosphate | cytosol | 2.5.1.74 | WP_012141811.1 | -
AMMQLT8: S-adenosylmethione:2-demthylmenaquinole methyltransferase (menaquinone 8) | 2-Demethylmenaquinol 8 + S-Adenosyl-L-methionine => S-Adenosyl-L-homocysteine + H+ + Menaquinol 8 | cytosol | 2.1.1.163 | WP_012142372.1 or WP_012142691.1 or WP_012144430.1 | -
HBZOPT: Hydroxybenzoate octaprenyltransferase | 4-Hydroxybenzoate + All-trans-Octaprenyl diphosphate => 3-Octaprenyl-4-hydroxybenzoate + Diphosphate | cytosol | 2.5.1.39 | WP_012140818.1 | -
OPHBDC: Octaprenyl-hydroxybenzoate decarboxylase | 3-Octaprenyl-4-hydroxybenzoate + H+ => 2-Octaprenylphenol + CO2 | cytosol | 4.1.1.98 | WP_012140855.1 | -
OPHHX: 2-Octaprenylphenol hydroxylase | 2-Octaprenylphenol + 0.5 O2 => 2-Octaprenyl-6-hydroxyphenol | cytosol | - | WP_012144432.1 | -
UDCPDPS: Undecaprenyl diphosphate synthase | Farnesyl diphosphate + 8 Isopentenyl diphosphate => 8 Diphosphate + Undecaprenyl diphosphate | cytosol | 2.5.1, 2.5.1.31, 2.5.1. | WP_012143491.1 | -
IPDPS: 1-hydroxy-2-methyl-2-(E)-butenyl 4-diphosphate reductase (ipdp) | H+ + 1-hydroxy-2-methyl-2-(E)-butenyl 4-diphosphate + NADH => H2O + Isopentenyl diphosphate + NAD+ | cytosol | 1.17.1.2 | WP_012141544.1 or WP_012142642.1 | -
MECDPDH5: 2C-methyl-D-erythritol 2,4 cyclodiphosphate dehydratase | 2-C-methyl-D-erythritol 2,4-cyclodiphosphate + 2 Flavodoxin reduced + H+ => 2 Flavodoxin semi oxidized + 1-hydroxy-2-methyl-2-(E)-butenyl 4-diphosphate + H2O | cytosol | - | WP_012141779.1 and WP_012142681.1 | -
PDX5PS: Pyridoxine 5'-phosphate synthase | 1-deoxy-D-xylulose 5-phosphate + NAD+ + O-Phospho-4-hydroxy-L-threonine => CO2 + H+ + 2 H2O + NADH + Pyridoxine 5'-phosphate + Phosphate | cytosol | - | WP_012141312.1 and WP_012141498.1 | -
PDX5POi: Pyridoxine 5'-phosphate oxidase | O2 + Pyridoxine 5'-phosphate => Hydrogen peroxide + Pyridoxal 5'-phosphate | cytosol | 1.4.3.5 | WP_012142945.1 | -
ALATA_D2: D-alanine transaminase | D-Alanine + Pyridoxal 5'-phosphate => Pyridoxamine 5'-phosphate + Pyruvate | cytosol | - | WP_012141594.1 or WP_012141618.1 or (WP_012141594.1 and WP_012141618.1) | -
HYPOE: Hypothetical enyme | H2O + Pyridoxamine 5'-phosphate => Phosphate + Pyridoxamine | cytosol | 3.1.3.74 | WP_012142187.1 | -
PYDAMK: Pyridoxamine kinase | ATP + Pyridoxamine => ADP + H+ + Pyridoxamine 5'-phosphate | cytosol | 2.7.1.35 | - | -
PYAM5PO: Pyridoxamine 5'-phosphate oxidase | H2O + O2 + Pyridoxamine 5'-phosphate => Hydrogen peroxide + Ammonium + Pyridoxal 5'-phosphate | cytosol | 1.4.3.5 | WP_012142945.1 | -
ALATA_L2: Alanine transaminase | L-Alanine + Pyridoxal 5'-phosphate => Pyridoxamine 5'-phosphate + Pyruvate | cytosol | - | WP_012141594.1 or WP_012141618.1 or (WP_012141594.1 and WP_012141618.1) | -
PDXPP: Pyridoxine 5-phosphate phosphatase | H2O + Pyridoxine 5'-phosphate => Phosphate + Pyridoxine | cytosol | 3.1.3.74 | WP_012142187.1 | -
PYDXNK: Pyridoxine kinase | ATP + Pyridoxine => ADP + H+ + Pyridoxine 5'-phosphate | cytosol | 2.7.1.35 | - | -
THZPSN: Thiazole phosphate synthesis | ATP + L-Cysteine + 1-deoxy-D-xylulose 5-phosphate + L-Tyrosine => 4-Methyl-5-(2-phosphoethyl)-thiazole + L-Alanine + AMP + CO2 + H+ + H2O + Diphosphate + 4-Hydroxy-benzyl alcohol | cytosol | - | WP_012141625.1 | -
TMPPP: Thiamine-phosphate diphosphorylase | 2-Methyl-4-amino-5-hydroxymethylpyrimidine diphosphate + 4-Methyl-5-(2-phosphoethyl)-thiazole + H+ => Diphosphate + Thiamin monophosphate | cytosol | 2.5.1.3 | WP_012142358.1 | -
TMPK: Thiamine-phosphate kinase | ATP + Thiamin monophosphate => ADP + Thiamine diphosphate | cytosol | 2.7.4.16 | WP_012141625.1 or WP_012143658.1 | -
OXGDC2: 2-oxoglutarate decarboxylase | 2-Oxoglutarate + H+ + Thiamine diphosphate => CO2 + Succinate semialdehyde-thiamin diphosphate anion | cytosol | 4.1.1.71 | WP_012004365.1 | -
SHCHCS2: 2-succinyl-6-hydroxy-2,4-cyclohexadiene 1-carboxylate synthase | Isochorismate + Succinate semialdehyde-thiamin diphosphate anion => 2-Succinyl-6-hydroxy-2,4-cyclohexadiene-1-carboxylate + Pyruvate + Thiamine diphosphate | cytosol | - | WP_012004365.1 | -
SUCBZS: O-succinylbenzoate-CoA synthase | 2-Succinyl-6-hydroxy-2,4-cyclohexadiene-1-carboxylate => H2O + O-Succinylbenzoate | cytosol | 4.2.1.113 | WP_012004363.1 | -
SUCBZL: O-succinylbenzoate-CoA ligase | ATP + CoA + O-Succinylbenzoate => AMP + Diphosphate + O-Succinylbenzoyl-CoA | cytosol | 6.2.1.26 | WP_012004362.1 or WP_012141859.1 | -
NPHS: Naphthoate synthase | O-Succinylbenzoyl-CoA => CoA + 1,4-Dihydroxy-2-naphthoate | cytosol | 4.1.3.36 | WP_012142637.1 or WP_012144807.1 | -
THZPSN3: Thiazole phosphate synthesis | ATP + Dehydroglycine + 1-deoxy-D-xylulose 5-phosphate + H+ + IscS with bound sulfur + NADPH => 4-Methyl-5-(2-phosphoethyl)-thiazole + AMP + CO2 + 2 H2O + IscS sulfur acceptor protein + NADP+ + Diphosphate | cytosol | - | - | -
ICYSDS: ISC Cysteine desulfuration | L-Cysteine + IscS sulfur acceptor protein => L-Alanine + IscS with bound sulfur | cytosol | - | WP_012143208.1 | -
I2FE2SR: ISC [2Fe-2S] regeneration | [2Fe-1S] desulfurated iron-sulfur cluster + IscS with bound sulfur + IscU scaffold protein => 4 H+ + IscS sulfur acceptor protein + IscU with bound [2Fe-2S] cluster | cytosol | - | WP_012143207.1 and WP_012143208.1 | -
I2FE2SS2: ISC [2Fe-2S] Synthesis II | FADH2 + 2 Fe2+ + 2 IscS with bound sulfur + IscU with bound [2Fe-2S] cluster => FAD + 6 H+ + 2 IscS sulfur acceptor protein + IscU with two bound [2Fe-2S] clusters | cytosol | - | WP_012143207.1 and WP_012143208.1 and WP_012144464.1 | -
I4FE4SR: ISC [4Fe-4S] Reduction | FADH2 + 2 H+ + IscU with two bound [2Fe-2S] clusters => FAD + IscU with bound [4Fe-4S] cluster | cytosol | - | WP_012143207.1 | -
I4FE4ST: ISC [4Fe-4S] Transfer | 4 H+ + IscU with bound [4Fe-4S] cluster => [4Fe-4S] iron-sulfur cluster + IscU scaffold protein | cytosol | - | WP_012143206.1 and WP_012143207.1 | -
FESD2s: Iron-sulfur cluster damage (nitrous oxide, spontaneous) | 2 [4Fe-4S] iron-sulfur cluster + 2 H+ + 2 Nitric oxide => 2 [3Fe-4S] damaged iron-sulfur cluster + 2 Fe3+ + H2O + Nitrous oxide | cytosol | - | none (spontaneous) | -
FESR: Iron-sulfur cluster repair | [3Fe-4S] damaged iron-sulfur cluster + Fe2+ => [4Fe-4S] iron-sulfur cluster | cytosol | - | WP_012144457.1 | -
LIPOS: Lipoate synthase | [4Fe-4S] iron-sulfur cluster + 2 S-Adenosyl-L-methionine + H+ + NAD+ + Octanoate (protein bound) => [2Fe-2S] iron-sulfur cluster + 2 5'-Deoxyadenosine + 2 Fe2+ + Lipoate (protein bound) + 2 L-Methionine + NADH | cytosol | - | WP_012143826.1 | -
BTS5: Biotin synthase | [2Fe-2S] iron-sulfur cluster + S-Adenosyl-L-methionine + Dethiobiotin => [2Fe-1S] desulfurated iron-sulfur cluster + Biotin + 5'-Deoxyadenosine + H+ + L-Methionine | cytosol | - | WP_012143113.1 | -
BTS3r: Biotin synthase | Dethiobiotin + 2 Sulfur <=> Biotin + Hydrogen sulfide | cytosol | 2.8.1.6 | - | -
5DOAN: 5'-deoxyadenosine nuclosidase | 5'-Deoxyadenosine + H2O => 5'-deoxyribose + Adenine | cytosol | - | WP_012141462.1 | -
FCLT: Ferrochelatase | Fe2+ + Protoporphyrin => 2 H+ + Protoheme | cytosol | 4.99.1.1 | WP_012143183.1 | -
SHCHF: Sirohydrochlorin ferrochelatase | Fe2+ + Sirohydrochlorin => 3 H+ + Siroheme | cytosol | 4.99.1.4 | WP_012144131.1 | -
FE3Ri: Fe(III) reduction | FADH2 + 2 Fe3+ => FAD + 2 Fe2+ + 2 H+ | cytosol | - | WP_012140854.1 | -
I2FE2ST: ISC [2Fe-2S] Transfer | 4 H+ + IscU with bound [2Fe-2S] cluster => [2Fe-2S] iron-sulfur cluster + IscU scaffold protein | cytosol | - | WP_012143206.1 and WP_012143207.1 | -
MOADSUx: MoaD sulfuration (nadh, assumed) | IscS with bound sulfur + MoaD Protein with bound AMP + NADH => AMP + IscS sulfur acceptor protein + MoaD Protein with thiocarboxylate + NAD+ | cytosol | - | WP_012143208.1 and WP_012144728.1 | -
MPTS: Molybdopterin synthase | Cyclic pyranopterin monophosphate + Cu2+ + 2 MoaD Protein with thiocarboxylate => 5 H+ + 2 MoaD Protein with carboxylate + Molybdopterin | cytosol | - | WP_012144727.1 and WP_012144728.1 | -
MPTSS: Molybdopterin synthase sulfurylase | ATP + H+ + MoaD Protein with carboxylate => MoaD Protein with bound AMP + Diphosphate | cytosol | - | WP_012144707.1 | -
MPTAT: Molybdopterin adenylyltransferase | ATP + H+ + Molybdopterin => Adenylated molybdopterin + Diphosphate | cytosol | 2.7.7.75 | WP_012144730.1 or WP_012144793.1 | -
BMOCOS: Bis-molybdenum cofactor synthase | Molybdenum cofactor + Adenylated molybdopterin => AMP + Bis-molybdenum cofactor + Cu2+ | cytosol | - | WP_012144706.1 | -
BMOGDS1: Bis-molybdopterin guanine dinucleotide synthase (single GDP) | Bis-molybdenum cofactor + GTP + H+ => Bis-molybdopterin mono-guanine dinucleotide + Diphosphate | cytosol | - | WP_012004260.1 or WP_012144756.1 | -
BMOGDS2: Bis-molybdopterin guanine dinucleotide synthase | Bis-molybdopterin mono-guanine dinucleotide + GTP + H+ => Bis-molybdopterin guanine dinucleotide + Diphosphate | cytosol | - | WP_012004260.1 or WP_012144756.1 | -
MOCOS: Molybdenum cofactor synthase | 2 H+ + Molybdate + Adenylated molybdopterin => AMP + Cu2+ + H2O + Molybdenum cofactor | cytosol | - | WP_012144706.1 | -
GLUCYS: Gamma-glutamylcysteine synthetase | ATP + L-Cysteine + L-Glutamate => ADP + Gamma-L-Glutamyl-L-cysteine + H+ + Phosphate | cytosol | 6.3.2.2 | WP_012141676.1 | -
GTHS: Glutathione synthetase | ATP + Gamma-L-Glutamyl-L-cysteine + Glycine => ADP + Reduced glutathione + H+ + Phosphate | cytosol | 6.3.2.3 | WP_012143931.1 or WP_012144307.1 | -
FALGTHLs: Formaldehyde glutathione ligase (spontaneous) | Formaldehyde + Reduced glutathione <=> Hydroxymethylglutathione | cytosol | 4.4.1.22 | none (spontaneous) | -
FALDH2: Formaldehyde dehydrogenase | Hydroxymethylglutathione + NAD+ <=> S-Formylglutathione + H+ + NADH | cytosol | 1.1.1, 1.1.1.284 | WP_012144560.1 | -
SFGTHi: S-Formylglutathione hydralase | S-Formylglutathione + H2O => Formate + Reduced glutathione + H+ | cytosol | 3.1.2.12 | WP_012144559.1 | -
GTHOr: Glutathione oxidoreductase | Oxidized glutathione + H+ + NADPH <=> 2 Reduced glutathione + NADP+ | cytosol | 1.8.1.7 | WP_012004281.1 | -
GLUTRS: Glutamyl-tRNA synthetase | ATP + L-Glutamate + TRNA (Glu) => AMP + L-Glutamyl-tRNA(Glu) + Diphosphate | cytosol | 6.1.1.24 | WP_012143243.1 or WP_012144234.1 | -
GLUTRR: Glutamyl-tRNA reductase | L-Glutamyl-tRNA(Glu) + H+ + NADPH => L-Glutamate 1-semialdehyde + NADP+ + TRNA (Glu) | cytosol | 1.2.1.70 | WP_041421787.1 | -
G1SAT: Glutamate-1-semialdehyde aminotransferase | L-Glutamate 1-semialdehyde <=> 5-Amino-4-oxopentanoate | cytosol | 5.4.3.8 | WP_012141435.1 or WP_012144042.1 or WP_041422312.1 | -
PPBNGS: Porphobilinogen synthase | 2 5-Amino-4-oxopentanoate => H+ + 2 H2O + Porphobilinogen | cytosol | 4.2.1.24 | WP_012144439.1 | -
HMBS: Hydroxymethylbilane synthase | H2O + 4 Porphobilinogen => Hydroxymethylbilane + 4 Ammonium | cytosol | 4.3.1.8 | WP_012144466.1 | -
UPP3S: Uroporphyrinogen-III synthase | Hydroxymethylbilane => H2O + Uroporphyrinogen III | cytosol | 4.2.1.75 | WP_012142432.1 or WP_012144467.1 | -
UPP3MT: Uroporphyrinogen methyltransferase | 2 S-Adenosyl-L-methionine + Uroporphyrinogen III => 2 S-Adenosyl-L-homocysteine + Dihydrosirohydrochlorin + H+ | cytosol | 2.1.1.107 | WP_012142432.1 or WP_012143105.1 or WP_012144131.1 or WP_012144468.1 | -
SHCHD2: Sirohydrochlorin dehydrogenase (NAD) | Dihydrosirohydrochlorin + NAD+ => H+ + NADH + Sirohydrochlorin | cytosol | 1.3.1.76 | WP_012144131.1 | -
UPPDC1: Uroporphyrinogen decarboxylase (uroporphyrinogen III) | 4 H+ + Uroporphyrinogen III => 4 CO2 + Coproporphyrinogen III | cytosol | 4.1.1.37 | WP_012140790.1 | -
CPPPGO: Coproporphyrinogen oxidase (O2 required) | Coproporphyrinogen III + 2 H+ + O2 => 2 CO2 + 2 H2O + Protoporphyrinogen IX | cytosol | 1.3.3.3 | WP_012004181.1 or WP_012141474.1 or WP_012144743.1 | -
PPPGO: Protoporphyrinogen oxidase (aerobic) | 1.5 O2 + Protoporphyrinogen IX => 3 H2O + Protoporphyrin | cytosol | 1.3.3.4 | WP_012004168.1 or WP_012143792.1 | -
PPPGO3: Protoporphyrinogen oxidase (anaerobic) | 3 Fumarate + Protoporphyrinogen IX => Protoporphyrin + 3 Succinate | cytosol | 1.3.3.4 | WP_012004168.1 | -
CPPPGO2: Oxygen Independent coproporphyrinogen-III oxidase | 2 S-Adenosyl-L-methionine + Coproporphyrinogen III => 2 CO2 + 2 5'-Deoxyadenosine + 2 L-Methionine + Protoporphyrinogen IX | cytosol | 1.3.99.22 | WP_012141573.1 or WP_083758921.1 | -
OHPBAT: O-Phospho-4-hydroxy-L-threonine:2-oxoglutarate aminotransferase | L-Glutamate + 2-Oxo-3-hydroxy-4-phosphobutanoate <=> 2-Oxoglutarate + O-Phospho-4-hydroxy-L-threonine | cytosol | 2.6.1.52 | WP_012142646.1 | -
SEPHCHCS: 2-succinyl-5-enolpyruvyl-6-hydroxy-3-cyclohexene-1-carboxylate synthase | 2-Oxoglutarate + H+ + Isochorismate => 2-succinyl-5-enolpyruvyl-6-hydroxy-3-cyclohexene-1-carboxylate + CO2 | cytosol | 2.2.1.9 | WP_012004365.1 | -
SHCHCS3: 2-succinyl-6-hydroxy-2,4-cyclohexadiene 1-carboxylate synthase | 2-succinyl-5-enolpyruvyl-6-hydroxy-3-cyclohexene-1-carboxylate => 2-Succinyl-6-hydroxy-2,4-cyclohexadiene-1-carboxylate + Pyruvate | cytosol | 4.2.99.20 | WP_012004364.1 | -
4HTHRS: 4-Hydroxy-L-threonine synthase | H2O + O-Phospho-4-hydroxy-L-threonine => 4-Hydroxy-L-threonine + Phosphate | cytosol | 4.2.3.1 | WP_012141524.1 | -
4HTHRK: 4-Hydroxy-L-threonine kinase | 4-Hydroxy-L-threonine + ATP => ADP + H+ + O-Phospho-4-hydroxy-L-threonine | cytosol | 2.7.1 | WP_012141523.1 | -
AMPMS: 4-amino-2-methyl-5-phosphomethylpyrimidine synthetase | 5-amino-1-(5-phospho-D-ribosyl)imidazole + H2O => 4-Amino-2-methyl-5-phosphomethylpyrimidine + 2 Formate + 4 H+ | cytosol | - | WP_012142357.1 | -
PMPK: Phosphomethylpyrimidine kinase | 4-Amino-2-methyl-5-phosphomethylpyrimidine + ATP => 2-Methyl-4-amino-5-hydroxymethylpyrimidine diphosphate + ADP | cytosol | 2.7.4.7 | - | -
AMPMS2: 4-amino-2-methyl-5-phosphomethylpyrimidine synthetase | 5-amino-1-(5-phospho-D-ribosyl)imidazole + H2O + NAD+ => 4-Amino-2-methyl-5-phosphomethylpyrimidine + 2 Formate + 3 H+ + NADH | cytosol | - | WP_012142357.1 | -
ASP1DC: Aspartate 1-decarboxylase | L-Aspartate + H+ => Beta-Alanine + CO2 | cytosol | 4.1.1.15 | WP_012143117.1 | -
PANTS: Pantothenate synthase | Beta-Alanine + ATP + (R)-Pantoate => AMP + H+ + (R)-Pantothenate + Diphosphate | cytosol | 6.3.2.1 | WP_012144238.1 | -
PNTK: Pantothenate kinase | ATP + (R)-Pantothenate => D-4'-Phosphopantothenate + ADP + H+ | cytosol | 2.7.1.33 | WP_012144662.1 | -
PPNCL2: Phosphopantothenate-cysteine ligase | D-4'-Phosphopantothenate + CTP + L-Cysteine => N-((R)-4-Phosphopantothenoyl)-L-cysteine + CMP + H+ + Diphosphate | cytosol | 6.3.2.5 | WP_012140735.1 | -
PPCDC: Phosphopantothenoylcysteine decarboxylase | N-((R)-4-Phosphopantothenoyl)-L-cysteine + H+ => CO2 + Pantetheine 4'-phosphate | cytosol | 4.1.1.36 | WP_012140735.1 | -
PTPATi: Pantetheine-phosphate adenylyltransferase | ATP + H+ + Pantetheine 4'-phosphate => Dephospho-CoA + Diphosphate | cytosol | 2.7.7.3 | WP_012004254.1 | -
DPCOAK: Dephospho-CoA kinase | ATP + Dephospho-CoA => ADP + CoA + H+ | cytosol | 2.7.1.24 | WP_012140772.1 | -
ASPO3: L-aspartate oxidase | L-Aspartate + Ubiquinone-8 => H+ + Iminoaspartate + Ubiquinol-8 | cytosol | - | WP_012141488.1 | -
ASPO5: L-aspartate oxidase | L-Aspartate + Fumarate => H+ + Iminoaspartate + Succinate | cytosol | 1.5.99 | WP_012141488.1 | -
ASPO6: L-aspartate oxidase | L-Aspartate + O2 => H+ + Hydrogen peroxide + Iminoaspartate | cytosol | 1.4.3.16 | WP_012141488.1 | -
BTS2: Biotin synthase (ala-L producing) | L-Cysteine + Dethiobiotin => L-Alanine + Biotin + 2 H+ | cytosol | - | WP_012143113.1 | -
BTS4: Biotin synthase | S-Adenosyl-L-methionine + Dethiobiotin + Sulfur => Biotin + 5'-Deoxyadenosine + H+ + L-Methionine | cytosol | 2.8.1.6 | WP_012143113.1 | -
CBIAT: Cobinamide adenyltransferase | ATP + Cobinamide + H+ <=> Adenosyl cobinamide + Inorganic triphosphate | cytosol | 2.5.1.17 | WP_012144064.1 | -
CBLAT: Cob(I)alamin adenosyltransferase | ATP + Cob(I)alamin + H+ <=> Adenosylcobalamin + Inorganic triphosphate | cytosol | 2.5.1.17 | WP_012144064.1 | -
CBIAT_DELETE: Cobinamide adenyltransferase | ATP + Cobinamide + H2O => Adenosyl cobinamide + Phosphate + Diphosphate | cytosol | - | WP_012144064.1 | -
CBLAT_DELETE: Cob(I)alamin adenosyltransferase | ATP + Cob(I)alamin + H2O => Adenosylcobalamin + Phosphate + Diphosphate | cytosol | 2.5.1.17 | WP_012144064.1 | -
CHRPL: Chorismate pyruvate lyase | Chorismate => 4-Hydroxybenzoate + Pyruvate | cytosol | 4.1.3.40 | WP_012144760.1 | -
CPMPS: Cyclic pyranopterin monophosphate synthase | GTP + H2O => Cyclic pyranopterin monophosphate + Diphosphate | cytosol | 4.1.99.18 | WP_012144729.1 and WP_012144731.1 | -
DB4PS: 3,4-Dihydroxy-2-butanone-4-phosphate synthase | D-Ribulose 5-phosphate => 3,4-dihydroxy-2-butanone 4-phosphate + Formate + H+ | cytosol | 4.1.99.12 | WP_012141622.1 or WP_012144701.1 | -
RBFSa: Riboflavin synthase | 4-(1-D-Ribitylamino)-5-aminouracil + 3,4-dihydroxy-2-butanone 4-phosphate => 6,7-Dimethyl-8-(1-D-ribityl)lumazine + 2 H2O + Phosphate | cytosol | 2.5.1.78 | WP_012141623.1 or WP_041421643.1 | -
RBFSb: Riboflavin synthase | 2 6,7-Dimethyl-8-(1-D-ribityl)lumazine => 4-(1-D-Ribitylamino)-5-aminouracil + Riboflavin | cytosol | 2.5.1.9 | WP_012141621.1 or WP_012141623.1 | -
FLVR: Flavin reductase | H+ + NADPH + Riboflavin => NADP+ + Reduced riboflavin | cytosol | 1.5.1.41 | WP_012140854.1 or (WP_012144141.1 and WP_041422349.1) | -
FLVRx: Flavin reductase (NAD) | H+ + NADH + Riboflavin => NAD+ + Reduced riboflavin | cytosol | 1.5.1.41 | WP_012140854.1 | -
RBFK: Riboflavin kinase | ATP + Riboflavin => ADP + FMN + H+ | cytosol | 2.7.1.26 | WP_012141540.1 | -
FMNAT: FMN adenylyltransferase | ATP + FMN + H+ => FAD + Diphosphate | cytosol | 2.7.7.2 | WP_012141540.1 | -
FMNRx: FMN reductase | FMN + H+ + NADH => Reduced FMN + NAD+ | cytosol | 1.5.1.42 | WP_012140854.1 or WP_012143978.1 | -
FMNRx2: FMN reductase | FMN + H+ + NADPH => Reduced FMN + NADP+ | cytosol | 1.5.1.39 | WP_012140854.1 or (WP_012144141.1 and WP_041422349.1) | -
E4PD: Erythrose 4-phosphate dehydrogenase | D-Erythrose 4-phosphate + H2O + NAD+ <=> 4-Phospho-D-erythronate + 2 H+ + NADH | cytosol | 1.2.1.72 | WP_012141222.1 or WP_041421513.1 | -
PERD: Erythronate 4-phosphate (4per) dehydrogenase | 4-Phospho-D-erythronate + NAD+ <=> H+ + NADH + 2-Oxo-3-hydroxy-4-phosphobutanoate | cytosol | 1.1.1.290 | WP_012141996.1 | -
FADRx: FAD reductase | FAD + H+ + NADH => FADH2 + NAD+ | cytosol | 1.5.1.45 | WP_012140854.1 | -
FADRx2: FAD reductase | FAD + H+ + NADPH => FADH2 + NADP+ | cytosol | 1.5.1.45 | WP_012144141.1 and WP_041422349.1 | -
GDPDPK: GDP diphosphokinase | ATP + GDP => AMP + H+ + Guanosine 3',5'-bis(diphosphate) | cytosol | 2.7.6.5 | WP_012004473.1 or WP_012141634.1 | -
PPGPPDP: Guanosine-3',5'-bis(diphosphate) 3'-diphosphatase | H2O + Guanosine 3',5'-bis(diphosphate) => GDP + Diphosphate | cytosol | 3.1.7.2 | WP_012004473.1 | -
GTHRDHpp: Glutathione hydralase (periplasmic) | Reduced glutathione + H2O => Cys-Gly + L-Glutamate | periplasm | 3.4.19, 3.4.19.13 | WP_012143027.1 | -
GTPCI: GTP cyclohydrolase I | GTP + H2O => 2-Amino-4-hydroxy-6-(erythro-1,2,3-trihydroxypropyl)dihydropteridine triphosphate + Formate + H+ | cytosol | 3.5.4.16 | WP_012140731.1 | -
DNTPPA: Dihydroneopterin triphosphate pyrophosphatase | 2-Amino-4-hydroxy-6-(erythro-1,2,3-trihydroxypropyl)dihydropteridine triphosphate + H2O => Dihydroneopterin monophosphate + H+ + Diphosphate | cytosol | 3.6.1.67 | WP_012140741.1 or WP_012140769.1 or WP_012141479.1 or WP_012142560.1 | -
DNMPPA: Dihydroneopterin monophosphate dephosphorylase | Dihydroneopterin monophosphate + H2O => Dihydroneopterin + Phosphate | cytosol | 3.6.1.- | WP_012140741.1 or WP_012141479.1 or WP_012142560.1 or WP_012143053.1 | -
DHNPA2r: Dihydroneopterin aldolase reversible | Dihydroneopterin <=> 6-hydroxymethyl dihydropterin + Glycolaldehyde | cytosol | 4.1.2.25 | WP_012141425.1 | -
HPPK2: 6-hydroxymethyl-dihydropterin pyrophosphokinase | 6-hydroxymethyl dihydropterin + ATP => 6-hydroxymethyl-dihydropterin pyrophosphate + AMP + H+ | cytosol | 2.7.6.3 | WP_012141426.1 or WP_012144236.1 | -
GTPCII2: GTP cyclohydrolase II (25drapp) | GTP + 3 H2O => 2,5-Diamino-6-(ribosylamino)-4-(3H)-pyrimidinone 5'-phosphate + Formate + 2 H+ + Diphosphate | cytosol | 3.5.4.25 | WP_012141950.1 | -
DHPPDA2: Diaminohydroxyphosphoribosylaminopryrimidine deaminase (25drapp) | 2,5-Diamino-6-(ribosylamino)-4-(3H)-pyrimidinone 5'-phosphate + H+ + H2O => 5-Amino-6-(5'-phosphoribosylamino)uracil + Ammonium | cytosol | 3.5.4.26 | WP_012141620.1 | -
APRAUR: 5-amino-6-(5-phosphoribosylamino)uracil reductase | 5-Amino-6-(5'-phosphoribosylamino)uracil + H+ + NADPH => 5-Amino-6-(5'-phosphoribitylamino)uracil + NADP+ | cytosol | 1.1.1.193 | WP_012141620.1 | -
PMDPHT: Pyrimidine phosphatase | 5-Amino-6-(5'-phosphoribitylamino)uracil + H2O => 4-(1-D-Ribitylamino)-5-aminouracil + Phosphate | cytosol | 3.1.3.- | - | -
GTPDPK: GTP diphosphokinase | ATP + GTP => AMP + Guanosine 3'-diphosphate 5'-triphosphate + H+ | cytosol | 2.7.6.5 | WP_012141634.1 or WP_012142117.1 | -
GDPTPDP: Guanosine 3'-diphosphate 5'-triphosphate 3'-diphosphatase | Guanosine 3'-diphosphate 5'-triphosphate + H2O => GTP + Diphosphate | cytosol | 3.1.7.2 | WP_012004473.1 | -
GTPDPDP: Guanosine-5'-triphosphate,3'-diphosphate diphosphatase | Guanosine 3'-diphosphate 5'-triphosphate + H2O => H+ + Phosphate + Guanosine 3',5'-bis(diphosphate) | cytosol | 3.6.1.40 | WP_012144442.1 | -
HMPK1: Hydroxymethylpyrimidine kinase (ATP) | 4-Amino-5-hydroxymethyl-2-methylpyrimidine + ATP => 4-Amino-2-methyl-5-phosphomethylpyrimidine + ADP + H+ | cytosol | 2.7.1.49 | WP_012142081.1 | -
ICHORS: Isochorismate synthase | Chorismate <=> Isochorismate | cytosol | 5.4.4.2 | WP_041421475.1 | -
LIPOCT: Lipoyl(octanoyl) transferase | H+ + Octanoyl-ACP (n-C8:0ACP) => Acyl carrier protein + Octanoate (protein bound) | cytosol | - | WP_012143825.1 | -
MOHMT: 3-methyl-2-oxobutanoate hydroxymethyltransferase | 3-Methyl-2-oxobutanoate + H2O + 5,10-Methylenetetrahydrofolate => 2-Dehydropantoate + 5,6,7,8-Tetrahydrofolate | cytosol | 2.1.2.11 | WP_012144237.1 | -
DPR: 2-dehydropantoate 2-reductase | 2-Dehydropantoate + H+ + NADPH => NADP+ + (R)-Pantoate | cytosol | 1.1.1.169 | WP_012143779.1 or WP_012144499.1 | -
NADDP: NAD diphosphatase | H2O + NAD+ => AMP + 2 H+ + NMN | cytosol | 3.6.1.9 | WP_012142085.1 | -
NMNAT: Nicotinamide-nucleotide adenylyltransferase | ATP + H+ + NMN => NAD+ + Diphosphate | cytosol | 2.7.7.18 | WP_012143816.1 | -
NADK: NAD kinase | ATP + NAD+ => ADP + H+ + NADP+ | cytosol | 2.7.1.23 | WP_041422269.1 | -
NADN: NAD nucleosidase | H2O + NAD+ => ADPribose + H+ + Nicotinamide | cytosol | 3.5.1.- | - | -
NADS1: NAD synthase (nh3) | ATP + Deamino-NAD+ + Ammonium => AMP + H+ + NAD+ + Diphosphate | cytosol | 6.3.1.5 | WP_012142149.1 or WP_083758944.1 | -
NMNR: Nmn hydrolysis | H2O + NMN => Phosphate + N Ribosylnicotinamide C11H15N2O5 | extracellular space | 3.1.3.5 | WP_041422349.1 | -
RNMK: Ribosylnicotinamide kinase | ATP + N Ribosylnicotinamide C11H15N2O5 => ADP + H+ + NMN | cytosol | 2.7.1.22 | WP_012143556.1 | -
TYRL: Tyrosine lyase | S-Adenosyl-L-methionine + NADPH + L-Tyrosine => P-Cresol + 5'-Deoxyadenosine + Dehydroglycine + H+ + L-Methionine + NADP+ | cytosol | 4.1.99.19 | WP_012142361.1 | -

Genes: WP_012141523.1, WP_012141524.1, WP_012141462.1, WP_012142987.1, WP_012142988.1, WP_012141153.1, WP_012142703.1, WP_012141594.1, WP_012141618.1, WP_012142372.1, WP_012142691.1, WP_012144430.1, WP_012144428.1, WP_012142357.1, WP_012141620.1, WP_012143117.1, WP_012141488.1, WP_012144706.1, WP_012004260.1, WP_012144756.1, WP_012143113.1, WP_012144064.1, WP_012143796.1, WP_012144760.1, WP_012144729.1, WP_012144731.1, WP_012004181.1, WP_012141474.1, WP_012144743.1, WP_012141573.1, WP_083758921.1, WP_012141622.1, WP_012144701.1, WP_012141306.1, WP_012144556.1, WP_012142000.1, WP_012141811.1, WP_012141425.1, WP_012143729.1, WP_012143662.1, WP_012141544.1, WP_012142642.1, WP_012140741.1, WP_012141479.1, WP_012142560.1, WP_012143053.1, WP_012140769.1, WP_012140772.1, WP_012143779.1, WP_012144499.1, WP_012143489.1, WP_012143663.1, WP_012141222.1, WP_041421513.1, WP_012140854.1, WP_012144141.1, WP_041422349.1, WP_012144560.1, WP_012143183.1, WP_012144457.1, WP_012141540.1, WP_012143978.1, WP_012141435.1, WP_012144042.1, WP_041422312.1, WP_012004473.1, WP_012141634.1, WP_012141676.1, WP_041421787.1, WP_012143243.1, WP_012144234.1, WP_012004281.1, WP_012143027.1, WP_012143931.1, WP_012144307.1, WP_012140731.1, WP_012141950.1, WP_012144442.1, WP_012142117.1, WP_012140818.1, WP_012004329.1, WP_012144466.1, WP_012142081.1, WP_012141426.1, WP_012144236.1, WP_012142187.1, WP_012143207.1, WP_012143208.1, WP_012144464.1, WP_012143206.1, WP_041421475.1, WP_012143825.1, WP_012143826.1, WP_012141779.1, WP_012142681.1, WP_012141640.1, WP_012141639.1, WP_012144728.1, WP_012144237.1, WP_012144730.1, WP_012144793.1, WP_012144727.1, WP_012144707.1, WP_012142085.1, WP_041422269.1, WP_012142149.1, WP_083758944.1, WP_012143816.1, WP_012140777.1, WP_012142637.1, WP_012144807.1, WP_012141300.1, WP_012142646.1, WP_012140855.1, WP_012144432.1, WP_012004365.1, WP_012144238.1, WP_012142945.1, WP_012141312.1, WP_012141498.1, WP_012141996.1, WP_012144662.1, WP_012144439.1, WP_012140735.1, WP_012004168.1, WP_012143792.1, WP_012004254.1, WP_012142670.1, WP_012141623.1, WP_041421643.1, WP_012141621.1, WP_012143556.1, WP_012144559.1, WP_012004364.1, WP_012144131.1, WP_012004362.1, WP_012141859.1, WP_012004363.1, WP_012141625.1, WP_012143658.1, WP_012142358.1, WP_012142361.1, WP_012143491.1, WP_012142432.1, WP_012143105.1, WP_012144468.1, WP_012144467.1, WP_012140790.1